Dafachronic acid biosynthesis in Thamnophis sirtalis

Class: Steroid hormone biosynthesis. Proteins placed by automatic annotation (unreviewed entries).

Member: cholesterol 7-desaturase (EC 1.14.19.21). Genes: LOC106548819 (A0A6I9YCH2)
  cholesterol + NADPH + O2 + H(+) = 7-dehydrocholesterol + NADP(+) + 2 H2O [RHEA:45024]
  cholesterol + NADH + O2 + H(+) = 7-dehydrocholesterol + NAD(+) + 2 H2O [RHEA:51644]
